Lyases: carbon-carbon lyases (EC 4.1) in the metabolic network rhea_RAT of Rattus norvegicus (Rat)

- histidine decarboxylase: L-histidine + H(+) <=> CO2 + histamine [generic compartment 1]. Genes: Hdc. EC 4.1.1.22
- sulfinoalanine decarboxylase: CO2 + taurine <=> H(+) + L-cysteate [generic compartment 1]. Genes: Csad. EC 4.1.1.29
- CO2 + pyruvate <=> H(+) + oxaloacetate [generic compartment 1]. Genes: Fahd1 or Me1. EC 4.1.1.112, 1.1.1.40
- ornithine decarboxylase: putrescine + CO2 <=> H(+) + L-ornithine [generic compartment 1]. Genes: Odc1. EC 4.1.1.17
- uroporphyrinogen decarboxylase: 4 CO2 + coproporphyrinogen III <=> 4 H(+) + uroporphyrinogen III [generic compartment 1]. Genes: Urod. EC 4.1.1.37
- phosphoribosylaminoimidazole carboxylase: 5-amino-1-(5-phospho-beta-D-ribosyl)imidazole + CO2 <=> H(+) + 5-amino-1-(5-phospho-D-ribosyl)imidazole-4-carboxylate [generic compartment 1]. Genes: Paics. EC 4.1.1.21
- 2-hydroxyacyl-CoA lyase: 2-hydroxy-3-methylhexadecanoyl-CoA <=> 2-methylpentadecanal + formyl-CoA [generic compartment 1]. Genes: Hacl1. EC 4.1.2.63
- hydroxymethylglutaryl-CoA lyase: (3S)-3-hydroxy-3-methylglutaryl-CoA <=> acetyl-CoA + acetoacetate [generic compartment 1]. Genes: Hmgcll1 or Hmgcl. EC 4.1.3.4
- uroporphyrinogen decarboxylase: coproporphyrinogen I + 4 CO2 <=> 4 H(+) + uroporphyrinogen I [generic compartment 1]. Genes: Urod. EC 4.1.1.37
- D-dopachrome decarboxylase: CO2 + 5,6-dihydroxyindole <=> H(+) + D-dopachrome [generic compartment 1]. Genes: Ddt. EC 4.1.1.84
- diphosphomevalonate decarboxylase: ADP + CO2 + isopentenyl diphosphate + phosphate <=> ATP + (R)-5-diphosphomevalonate [generic compartment 1]. Genes: Mvd. EC 4.1.1.33
- phosphatidylserine decarboxylase: a 1,2-diacyl-sn-glycero-3-phospho-L-serine <=> a 1,2-diacyl-sn-glycero-3-phosphoethanolamine + CO2 [generic compartment 1]. Genes: Pisd. EC 4.1.1.65
- N-acetylneuraminate lyase: aldehydo-N-acetyl-D-mannosamine + pyruvate <=> aceneuramate [generic compartment 1]. Genes: Npl. EC 4.1.3.3
- 2-hydroxyacyl-CoA lyase: a 2-hydroxy-3-methyl fatty acyl-CoA <=> a 2-methyl-branched fatty aldehyde + formyl-CoA [generic compartment 1]. Genes: Hacl1. EC 4.1.2.63
- peptidyl-glutamate 4-carboxylase: L-glutamyl-[protein] + phylloquinol + CO2 + O2 <=> 4-carboxy-L-glutamyl-[protein] + 2,3-epoxyphylloquinone + H2O [generic compartment 1]. Genes: Ggcx. EC 4.1.1.90
- ethylmalonyl-CoA decarboxylase: butanoyl-CoA + CO2 <=> H(+) + (2R)-ethylmalonyl-CoA [generic compartment 1]. Genes: Echdc1. EC 4.1.1.94
- ethylmalonyl-CoA decarboxylase: (2S)-ethylmalonyl-CoA + H(+) <=> butanoyl-CoA + CO2 [generic compartment 1]. Genes: Echdc1. EC 4.1.1.94
- 2-hydroxyacyl-CoA lyase: 2-Hydroxyphytanoyl-CoA <=> 2,6,10,14-tetramethylpentadecanal + 4 H(+) + formyl-CoA [generic compartment 1]. Genes: Hacl1. EC 4.1.2.63
- malonyl-CoA decarboxylase: acetyl-CoA + CO2 <=> malonyl-CoA + H(+) [generic compartment 1]. Genes: Mlycd. EC 4.1.1.9
- phosphoenolpyruvate carboxykinase (GTP): GDP + CO2 + phosphoenolpyruvate <=> GTP + oxaloacetate [generic compartment 1]. Genes: Pck1. EC 4.1.1.32
- sphinganine-1-phosphate aldolase: sphinganine 1-phosphate <=> phosphoethanolamine + hexadecanal [generic compartment 1]. Genes: Sgpl1. EC 4.1.2.27
- aminocarboxymuconate-semialdehyde decarboxylase: 2-amino-3-carboxymuconate 6-semialdehyde + H(+) <=> 2-aminomuconate 6-semialdehyde + CO2 [generic compartment 1]. Genes: Acmsd. EC 4.1.1.45
- ethylmalonyl-CoA decarboxylase: propanoyl-CoA + CO2 <=> (S)-methylmalonyl-CoA + H(+) [generic compartment 1]. Genes: Echdc1. EC 4.1.1.94
- (S)-citramalyl-CoA lyase: acetyl-CoA + pyruvate <=> (3S)-citramalyl-CoA [generic compartment 1]. Genes: Clybl. EC 4.1.3.25
- beta-D-fructose 6-phosphate <=> D-glyceraldehyde 3-phosphate + dihydroxyacetone [generic compartment 1]. Genes: Dcph1. EC 4.1.2.-
- fructose-bisphosphate aldolase: beta-D-fructose 1,6-bisphosphate <=> D-glyceraldehyde 3-phosphate + dihydroxyacetone phosphate [generic compartment 1]. Genes: Aldoa or Aldob or Aldoc. EC 4.1.2.13
- aromatic-L-amino-acid decarboxylase: 5-hydroxy-L-tryptophan + H(+) <=> CO2 + serotonin [generic compartment 1]. Genes: Ddc. EC 4.1.1.28
- sphinganine-1-phosphate aldolase: sphing-4-enine 1-phosphate <=> (2E)-hexadecenal + phosphoethanolamine [generic compartment 1]. Genes: Sgpl1. EC 4.1.2.27
- UDP-glucuronate decarboxylase: UDP-alpha-D-glucuronate + H(+) <=> UDP-alpha-D-xylose + CO2 [generic compartment 1]. Genes: Uxs1. EC 4.1.1.35
- adenosylmethionine decarboxylase: S-adenosyl 3-(methylsulfanyl)propylamine + CO2 <=> S-adenosyl-L-methionine + H(+) [generic compartment 1]. Genes: Amd1. EC 4.1.1.50
- fructose-bisphosphate aldolase: beta-D-fructose 1-phosphate <=> D-glyceraldehyde + dihydroxyacetone phosphate [generic compartment 1]. Genes: Aldob. EC 4.1.2.13
- aspartate 1-decarboxylase: L-aspartate + H(+) <=> CO2 + beta-alanine [generic compartment 1]. Genes: Csad. EC 4.1.1.11
- 2-hydroxyacyl-CoA lyase: an (R)-2-hydroxy-long-chain-fatty acyl-CoA <=> a long-chain fatty aldehyde + formyl-CoA [generic compartment 1]. Genes: Hacl1. EC 4.1.2.63
- aromatic-L-amino-acid decarboxylase: CO2 + dopamine <=> L-dopa + H(+) [generic compartment 1]. Genes: Ddc. EC 4.1.1.28
- sulfinoalanine decarboxylase: 3-sulfino-L-alanine + H(+) <=> CO2 + hypotaurine [generic compartment 1]. Genes: Csad. EC 4.1.1.29
- glutamate decarboxylase: CO2 + 4-aminobutanoate <=> H(+) + L-glutamate [generic compartment 1]. Genes: Gad1 or Gad2. EC 4.1.1.15
